Pathway: Lipoic acid metabolism - Capnocytophaga stomatis
KEGG pathway csto00785
Organism: Capnocytophaga stomatis (Prokaryotes > Bacteria > Bacteroidota > Capnocytophaga)
Genes are placed on KEGG's reference pathway by orthology. The organism may not use every step.
Class: Metabolism > Metabolism of cofactors and vitamins

Pyruvate oxidation, pyruvate => acetyl-CoA (module M00307, complete in this genome)
(1) Pyruvate + Thiamin diphosphate => 2-(alpha-Hydroxyethyl)thiamine diphosphate. Pyruvate + Thiamin diphosphate <=> 2-(alpha-Hydroxyethyl)thiamine diphosphate + CO2 (R00014, EC 1.2.4.1). Catalysed by pyruvate dehydrogenase E1 component subunit alpha: pdhA (CGC58_11350); pyruvate dehydrogenase E1 component subunit beta: CGC58_10300.
(2) 2-(alpha-Hydroxyethyl)thiamine diphosphate + Enzyme N6-(lipoyl)lysine <=> [Dihydrolipoyllysine-residue acetyltransferase] S-acetyldihydrolipoyllysine + Thiamin diphosphate (R03270, EC 1.2.4.1). Catalysed by pyruvate dehydrogenase E1 component subunit alpha: pdhA; pyruvate dehydrogenase E1 component subunit beta: CGC58_10300.
(3) [Dihydrolipoyllysine-residue acetyltransferase] S-acetyldihydrolipoyllysine => Acetyl-CoA + Enzyme N6-(dihydrolipoyl)lysine. Acetyl-CoA + Enzyme N6-(dihydrolipoyl)lysine <=> CoA + [Dihydrolipoyllysine-residue acetyltransferase] S-acetyldihydrolipoyllysine (R02569, EC 2.3.1.12). Catalysed by pyruvate dehydrogenase E2 component (dihydrolipoyllysine-residue acetyltransferase): CGC58_11355.
* Alternative to steps 1-3: Pyruvate => Acetyl-CoA. Pyruvate + CoA + NAD+ <=> Acetyl-CoA + CO2 + NADH + H+ (R00209, EC 1.2.1.104). Catalysed by pyruvate dehydrogenase E1 component subunit alpha: pdhA; pyruvate dehydrogenase E1 component subunit beta: CGC58_10300; dihydrolipoyl dehydrogenase: lpdA (CGC58_01100), lpdA (CGC58_00470); pyruvate dehydrogenase E2 component (dihydrolipoyllysine-residue acetyltransferase): CGC58_11355.
(4) Enzyme N6-(dihydrolipoyl)lysine <=> Enzyme N6-(lipoyl)lysine. Enzyme N6-(dihydrolipoyl)lysine + NAD+ <=> Enzyme N6-(lipoyl)lysine + NADH + H+ (R07618, EC 1.8.1.4). Catalysed by dihydrolipoyl dehydrogenase: lpdA.

Lipoic acid biosynthesis, plants and bacteria, octanoyl-ACP => dihydrolipoyl-E2/H (module M00881, complete in this genome)
(1) Octanoyl-[acp] => [Lipoyl-carrier protein E2]-N6-octanoyl-L-lysine. Octanoyl-[acp] + Lipoyl-carrier protein E2 <=> [Lipoyl-carrier protein E2]-N6-octanoyl-L-lysine + Acyl-carrier protein (R12427, EC 2.3.1.181). Catalysed by lipoyl(octanoyl) transferase: CGC58_03645.
(2) [Lipoyl-carrier protein E2]-N6-octanoyl-L-lysine => Enzyme N6-(dihydrolipoyl)lysine. [Lipoyl-carrier protein E2]-N6-octanoyl-L-lysine + [Fe-S] cluster scaffold protein carrying a [4Fe-4S]2+ cluster + 2 S-Adenosyl-L-methionine + 2 Reduced [2Fe-2S] ferredoxin + 8 H+ <=> Enzyme N6-(dihydrolipoyl)lysine + [Fe-S] cluster scaffold protein + 2 Hydrogen sulfide + 4 Fe2+ + 2 L-Methionine + 2 5'-Deoxyadenosine + 2 Oxidized [2Fe-2S] ferredoxin (R12423, EC 2.8.1.8). Catalysed by lipoyl synthase: lipA (CGC58_02145).
(3) From the substrate of step 1: Octanoyl-[acp] => [Glycine cleavage system H]-N6-octanoyl-L-lysine. Octanoyl-[acp] + Glycine cleavage system H <=> [Glycine cleavage system H]-N6-octanoyl-L-lysine + Acyl-carrier protein (R12428, EC 2.3.1.181). Catalysed by lipoyl(octanoyl) transferase: CGC58_03645.
(4) [Glycine cleavage system H]-N6-octanoyl-L-lysine => Dihydrolipoylprotein. [Glycine cleavage system H]-N6-octanoyl-L-lysine + [Fe-S] cluster scaffold protein carrying a [4Fe-4S]2+ cluster + 2 S-Adenosyl-L-methionine + 2 Reduced [2Fe-2S] ferredoxin + 8 H+ <=> Dihydrolipoylprotein + [Fe-S] cluster scaffold protein + 2 Hydrogen sulfide + 4 Fe2+ + 2 L-Methionine + 2 5'-Deoxyadenosine + 2 Oxidized [2Fe-2S] ferredoxin (R12424, EC 2.8.1.8). Catalysed by lipoyl synthase: lipA.

Glycine cleavage system (module M00621, complete in this genome)
(1) Glycine + Lipoylprotein <=> [Protein]-S8-aminomethyldihydrolipoyllysine + CO2 (R03425, EC 1.4.4.2). Catalysed by glycine cleavage system P protein (glycine dehydrogenase): gcvP (CGC58_10285).
(2) [Protein]-S8-aminomethyldihydrolipoyllysine + Tetrahydrofolate <=> Dihydrolipoylprotein + 5,10-Methylenetetrahydrofolate + Ammonia (R04125, EC 2.1.2.10). Catalysed by glycine cleavage system T protein (aminomethyltransferase): gcvT (CGC58_03070).
(3) Dihydrolipoylprotein <=> Lipoylprotein. Dihydrolipoylprotein + NAD+ <=> Lipoylprotein + NADH + H+ (R03815, EC 1.8.1.4). Catalysed by dihydrolipoyl dehydrogenase: lpdA.
(4) From the substrate of step 2: Glycine + Tetrahydrofolate => Ammonia + 5,10-Methylenetetrahydrofolate. Glycine + Tetrahydrofolate + NAD+ <=> 5,10-Methylenetetrahydrofolate + Ammonia + CO2 + NADH + H+ (R01221, EC 1.4.1.27). Catalysed by glycine cleavage system P protein (glycine dehydrogenase): gcvP; dihydrolipoyl dehydrogenase: lpdA; glycine cleavage system T protein (aminomethyltransferase): gcvT; glycine cleavage system H protein: gcvH (CGC58_07405).

Further reactions
* 2-Oxoglutarate + Thiamin diphosphate => 3-Carboxy-1-hydroxypropyl-ThPP. 2-Oxoglutarate + Thiamin diphosphate <=> 3-Carboxy-1-hydroxypropyl-ThPP + CO2 (R00621, EC 1.2.4.2). Catalysed by 2-oxoglutarate dehydrogenase E1 component: CGC58_09205.
* 3-Carboxy-1-hydroxypropyl-ThPP + Enzyme N6-(lipoyl)lysine <=> [Dihydrolipoyllysine-residue succinyltransferase] S-succinyldihydrolipoyllysine + Thiamin diphosphate (R03316, EC 1.2.4.2). Catalysed by 2-oxoglutarate dehydrogenase E1 component: CGC58_09205.
* [Dihydrolipoyllysine-residue succinyltransferase] S-glutaryldihydrolipoyllysine => Enzyme N6-(dihydrolipoyl)lysine + Glutaryl-CoA. Glutaryl-CoA + Enzyme N6-(dihydrolipoyl)lysine <=> CoA + [Dihydrolipoyllysine-residue succinyltransferase] S-glutaryldihydrolipoyllysine (R02571, EC 2.3.1.61). Catalysed by 2-oxoglutarate dehydrogenase E2 component (dihydrolipoamide succinyltransferase): CGC58_09565, CGC58_09185.
* [Dihydrolipoyllysine-residue succinyltransferase] S-succinyldihydrolipoyllysine => Succinyl-CoA + Enzyme N6-(dihydrolipoyl)lysine. Succinyl-CoA + Enzyme N6-(dihydrolipoyl)lysine <=> CoA + [Dihydrolipoyllysine-residue succinyltransferase] S-succinyldihydrolipoyllysine (R02570, EC 2.3.1.61). Catalysed by 2-oxoglutarate dehydrogenase E2 component (dihydrolipoamide succinyltransferase): CGC58_09565, CGC58_09185.

Modules complete in this genome
* Glycine cleavage system (M00621)
* Pyruvate oxidation, pyruvate => acetyl-CoA (M00307)
* Lipoic acid biosynthesis, plants and bacteria, octanoyl-ACP => dihydrolipoyl-E2/H (M00881)
